Pathway: ATP-dependent chromatin remodeling - Columba livia (rock pigeon)
KEGG pathway clv03082
Organism: Columba livia (rock pigeon) (Eukaryotes > Animals > Birds > other Neoaves)
Genes are placed on KEGG's reference pathway by orthology. The organism may not use every step.
Class: Genetic Information Processing > Chromosome

Genes:
- SMARCA5 (102086765): LOW QUALITY PROTEIN: SWI/SNF-related matrix-associated actin-dependent regulator of chromatin subfamily [K11654; EC 5.6.2.-]
- BAZ1A (102097028): LOW QUALITY PROTEIN: bromodomain adjacent to zinc finger domain protein 1A [K11655]
- BAZ1B (102098424): tyrosine-protein kinase BAZ1B [K11658]
- BAZ2B (102091725): bromodomain adjacent to zinc finger domain protein 2B [K26167]
- CHRAC1 (102092866): chromatin accessibility complex protein 1 [K11656]
- RSF1 (102083597): LOW QUALITY PROTEIN: remodeling and spacing factor 1 [K11657]
- 102083499: probable global transcription activator SNF2L1 isoform X1 [K11727; EC 5.6.2.-]
- BPTF (102083875): LOW QUALITY PROTEIN: nucleosome-remodeling factor subunit BPTF [K11728]
- RBBP4 (102087797): histone-binding protein RBBP4 [K10752]
- RBBP7 (102096382): histone-binding protein RBBP7 isoform X1 [K11659]
- 102088970: LOW QUALITY PROTEIN: cat eye syndrome critical region protein 2 [K25830]
- CHD3 (102096713): LOW QUALITY PROTEIN: chromodomain-helicase-DNA-binding protein 3-like [K11642; EC 5.6.2.-]
- CHD4 (102090293): chromodomain-helicase-DNA-binding protein 4 [K11643; EC 5.6.2.-]
- HDAC1 (102085406): histone deacetylase 1 [K06067; EC 3.5.1.98]
- HDAC2 (102096090): histone deacetylase 2 [K06067; EC 3.5.1.98]
- MBD2 (102097461): methyl-CpG-binding domain protein 2 [K11590]
- MBD3 (102091135): methyl-CpG-binding domain protein 3 [K11591]
- MTA3 (102084985): metastasis-associated protein MTA3 isoform X2 [K11660]
- MTA1 (102098637): metastasis-associated protein MTA1 [K11660]
- GATAD2A (102093389): LOW QUALITY PROTEIN: transcriptional repressor p66-alpha [K23194]
- GATAD2B (102096020): transcriptional repressor p66-beta [K23194]
- PHF6 (102083771): PHD finger protein 6 isoform X1 [K23310]
- CDK2AP1 (102088103): cyclin-dependent kinase 2-associated protein 1 isoform X1 [K26454]
- SMARCA2 (102095832): LOW QUALITY PROTEIN: probable global transcription activator SNF2L2 [K11647; EC 5.6.2.-]
- SMARCB1 (102091127): SWI/SNF-related matrix-associated actin-dependent regulator of chromatin subfamily [K11648]
- SMARCC2 (102094026): SWI/SNF complex subunit SMARCC2 [K11649]
- SMARCC1 (102096033): SWI/SNF complex subunit SMARCC1 [K11649]
- SMARCD2 (102084728): SWI/SNF-related matrix-associated actin-dependent regulator of chromatin subfamily
- member: 2 [K11650]
- SMARCD3 (102085719): SWI/SNF-related matrix-associated actin-dependent regulator of chromatin subfamily
- SMARCD1 (102090623): LOW QUALITY PROTEIN: SWI/SNF-related matrix-associated actin-dependent regulator of chromatin subfamily
- SMARCE1 (102091658): SWI/SNF-related matrix-associated actin-dependent regulator of chromatin subfamily E member 1 isoform X1 [K11651]
- ACTB (102086906): actin, cytoplasmic 1 [K05692]
- 102092807: actin, cytoplasmic type 5 [K05692]
- ACTG1 (102096570): actin, cytoplasmic 2 [K05692]
- ACTL6A (102092475): actin-like protein 6A isoform X1 [K11340]
- BCL7A (102083586): B-cell CLL/lymphoma 7 protein family member [K25605]
- BCL7B (102086352): B-cell CLL/lymphoma 7 protein family member [K25605]
- SS18 (102090916): protein SSXT isoform X1 [K15623]
- SS18L1 (102093177): calcium-responsive transactivator [K15623]
- ARID1B (102097882): AT-rich interactive domain-containing protein 1B isoform X1 [K11653]
- ARID1A (102098157): AT-rich interactive domain-containing protein 1A isoform X1 [K11653]
- DPF3 (102085969): zinc finger protein DPF3 [K22198]
- DPF2 (102089464): LOW QUALITY PROTEIN: zinc finger protein ubi-d4-like [K13196]
- ARID2 (102090269): LOW QUALITY PROTEIN: AT-rich interactive domain-containing protein 2 [K11765]
- PBRM1 (102092371): protein polybromo-1 [K11757]
- BRD7 (102097337): bromodomain-containing protein 7 [K11723]
- PHF10 (102088448): LOW QUALITY PROTEIN: PHD finger protein 10 [K22197]
- BRD9 (102096563): bromodomain-containing protein 9 isoform X7 [K22184]
- BICRAL (102088220): GLTSCR1-like protein isoform X2 [K25613]
- INO80 (102092043): LOW QUALITY PROTEIN: DNA helicase INO80 [K11665; EC 5.6.2.-]
- INO80B (110356611): INO80 complex subunit [K11666]
- INO80C (102091435): INO80 complex subunit [K11667]
